Riboflavin metabolism - Pseudoalteromonas piratica
KEGG pathway pseo00740
Organism: Pseudoalteromonas piratica (Prokaryotes > Bacteria > other Gammaproteobacteria > Pseudoalteromonas)
Projected from a reference pathway through KEGG orthologs, so not all of it need apply to this organism.
Class: Metabolism > Metabolism of cofactors and vitamins

[Riboflavin biosynthesis, plants and bacteria, GTP => riboflavin/FMN/FAD (module M00125, complete in this genome)]
1. GTP => 2,5-Diamino-6-(5-phospho-D-ribosylamino)pyrimidin-4(3H)-one. GTP + 4 H2O <=> Formate + 2,5-Diamino-6-(5-phospho-D-ribosylamino)pyrimidin-4(3H)-one + 2 Orthophosphate (R00425, EC 3.5.4.25). Catalysed by GTP cyclohydrolase II: OM33_13370; 3,4-dihydroxy 2-butanone 4-phosphate synthase / GTP cyclohydrolase II: OM33_13580.
2. 2,5-Diamino-6-(5-phospho-D-ribosylamino)pyrimidin-4(3H)-one => 5-Amino-6-(5'-phosphoribosylamino)uracil. 2,5-Diamino-6-(5-phospho-D-ribosylamino)pyrimidin-4(3H)-one + H2O <=> 5-Amino-6-(5'-phosphoribosylamino)uracil + Ammonia (R03459, EC 3.5.4.26). Catalysed by diaminohydroxyphosphoribosylaminopyrimidine deaminase / 5-amino-6-(5-phosphoribosylamino)uracil reductase: ribD (OM33_13590).
3. 5-Amino-6-(5'-phosphoribosylamino)uracil => 5-Amino-6-(5'-phospho-D-ribitylamino)uracil. 5-Amino-6-(5'-phospho-D-ribitylamino)uracil + NADP+ <=> 5-Amino-6-(5'-phosphoribosylamino)uracil + NADPH + H+ (R03458, EC 1.1.1.193). Catalysed by diaminohydroxyphosphoribosylaminopyrimidine deaminase / 5-amino-6-(5-phosphoribosylamino)uracil reductase: ribD.
4. 5-Amino-6-(5'-phospho-D-ribitylamino)uracil => 5-Amino-6-(1-D-ribitylamino)uracil. 5-Amino-6-(5'-phospho-D-ribitylamino)uracil + H2O <=> 5-Amino-6-(1-D-ribitylamino)uracil + Orthophosphate (R07280, EC 3.1.3.104). Catalysed by FMN hydrolase / 5-amino-6-(5-phospho-D-ribitylamino)uracil phosphatase: OM33_03440.
5. New starting compound: D-Ribulose 5-phosphate => L-3,4-Dihydroxybutan-2-one 4-phosphate. D-Ribulose 5-phosphate <=> L-3,4-Dihydroxybutan-2-one 4-phosphate + Formate (R07281, EC 4.1.99.12). Catalysed by 3,4-dihydroxy 2-butanone 4-phosphate synthase / GTP cyclohydrolase II: OM33_13580.
6. 5-Amino-6-(1-D-ribitylamino)uracil + L-3,4-Dihydroxybutan-2-one 4-phosphate => 6,7-Dimethyl-8-(D-ribityl)lumazine. 5-Amino-6-(1-D-ribitylamino)uracil + L-3,4-Dihydroxybutan-2-one 4-phosphate <=> 6,7-Dimethyl-8-(D-ribityl)lumazine + 2 H2O + Orthophosphate (R04457, EC 2.5.1.78). Catalysed by 6,7-dimethyl-8-ribityllumazine synthase: ribH (OM33_13575).
7. 6,7-Dimethyl-8-(D-ribityl)lumazine => Riboflavin. 2 6,7-Dimethyl-8-(D-ribityl)lumazine <=> Riboflavin + 5-Amino-6-(1-D-ribitylamino)uracil (R00066, EC 2.5.1.9). Catalysed by riboflavin synthase: OM33_10050, OM33_13585.
8. Riboflavin => FMN. ATP + Riboflavin <=> ADP + FMN (R00549, EC 2.7.1.26). Catalysed by riboflavin kinase / FMN adenylyltransferase: OM33_07475.
9. FMN => FAD. ATP + FMN <=> Diphosphate + FAD (R00161, EC 2.7.7.2). Catalysed by riboflavin kinase / FMN adenylyltransferase: OM33_07475.

[Further reactions]
FMN => Riboflavin. FMN + H2O <=> Riboflavin + Orthophosphate (R00548, EC 3.1.3.102, 3.1.3.2). Catalysed by tartrate-resistant acid phosphatase type 5: OM33_19040; FMN hydrolase / 5-amino-6-(5-phospho-D-ribitylamino)uracil phosphatase: OM33_03440.
Riboflavin => Reduced riboflavin. Reduced riboflavin + NADP+ <=> Riboflavin + NADPH + H+ (R05707, EC 1.5.1.41). Catalysed by NAD(P)H-flavin reductase: fre (OM33_03515).
FMN => Reduced FMN. Reduced FMN + NAD+ <=> FMN + NADH + H+ (R05705, EC 1.5.1.41). Catalysed by NAD(P)H-flavin reductase: fre.
Dimethylallyl phosphate + Reduced FMN => Prenylated FMNH2. Dimethylallyl phosphate + Reduced FMN <=> Prenylated FMNH2 + Orthophosphate (R11225, EC 2.5.1.129). Catalysed by flavin prenyltransferase: OM33_00345.
Riboflavin => Reduced riboflavin. Reduced riboflavin + NAD+ <=> Riboflavin + NADH + H+ (R09750, EC 1.5.1.41). Catalysed by NAD(P)H-flavin reductase: fre.
Dimethylallyl diphosphate => Dimethylallyl phosphate. Dimethylallyl diphosphate + H2O <=> Dimethylallyl phosphate + Orthophosphate (R12896, EC 3.6.1.-). Catalysed by ADP-ribose diphosphatase: OM33_13685.

[Modules complete in this genome]
Riboflavin biosynthesis, plants and bacteria, GTP => riboflavin/FMN/FAD (M00125)
